Organism: Klebsiella terrigena. Proteins placed by automatic annotation (unreviewed entries).

Sub-pathway: S-methyl-5-thio-alpha-D-ribose 1-phosphate from S-methyl-5'-thioadenosine (hydrolase route)
Step 1 of 2: adenosylhomocysteine nucleosidase (EC 3.2.2.9); methylthioadenosine nucleosidase (EC 3.2.2.16). Genes: mtnN (NCTC9997_05097, A0A1V2BLV8)
  S-methyl-5'-thioadenosine + H2O = 5-(methylsulfanyl)-D-ribose + adenine [RHEA:13617]
  S-adenosyl-L-homocysteine + H2O = S-(5-deoxy-D-ribos-5-yl)-L-homocysteine + adenine [RHEA:17805]
  5'-deoxyadenosine + H2O = 5-deoxy-D-ribose + adenine [RHEA:29859]
Step 2 of 2: S-methyl-5-thioribose kinase (EC 2.7.1.100). Genes: mtnK (NCTC9997_04616, A0A6D1SAA7)
  5-(methylsulfanyl)-D-ribose + ATP = 5-(methylsulfanyl)-alpha-D-ribose 1-phosphate + ADP + H(+) [RHEA:22312]

Sub-pathway: L-methionine from S-methyl-5-thio-alpha-D-ribose 1-phosphate
Step 1 of 6: S-methyl-5-thioribose-1-phosphate isomerase (EC 5.3.1.23). Genes: mtnA (NCTC9997_04615, A0A1V2BTC0)
  5-(methylsulfanyl)-alpha-D-ribose 1-phosphate = 5-(methylsulfanyl)-D-ribulose 1-phosphate [RHEA:19989]
  5-deoxy-alpha-D-ribose 1-phosphate = 5-deoxy-D-ribulose 1-phosphate [RHEA:61296]
Step 2 of 6: methylthioribulose 1-phosphate dehydratase (EC 4.2.1.109). Genes: mtnB (NCTC9997_04602, A0A7Z9CSR2)
  5-(methylsulfanyl)-D-ribulose 1-phosphate = 5-methylsulfanyl-2,3-dioxopentyl phosphate + H2O [RHEA:15549]
Step 3 of 6: acireductone synthase (EC 3.1.3.77). Genes: mtnC (NCTC9997_04592, A0A1V2BT18)
  5-methylsulfanyl-2,3-dioxopentyl phosphate + H2O = 1,2-dihydroxy-5-(methylsulfanyl)pent-1-en-3-one + phosphate [RHEA:21700]
Step 5 of 6: acireductone dioxygenase (Ni(2+)-requiring) (EC 1.13.11.53); acireductone dioxygenase (Fe(2+)-requiring) (EC 1.13.11.54). Genes: mtnD (NCTC9997_04593, A0A485B7Q0)
  1,2-dihydroxy-5-(methylsulfanyl)pent-1-en-3-one + O2 = 3-(methylsulfanyl)propanoate + CO + formate + 2 H(+) [RHEA:14161]
  1,2-dihydroxy-5-(methylsulfanyl)pent-1-en-3-one + O2 = 4-methylsulfanyl-2-oxobutanoate + formate + 2 H(+) [RHEA:24504]

Pathway: L-methionine biosynthesis via salvage pathway (amino-acid biosynthesis) in Klebsiella terrigena.
